AMP biosynthesis via salvage pathway in Cytobacillus dafuensis

Class: Purine metabolism. Proteins placed by automatic annotation (unreviewed entries).

Sub-pathway: AMP from ADP
Step 1 of 1: adenylate kinase (EC 2.7.4.3). Genes: adk (FSZ17_00800, A0A5B8YZ56)
  AMP + ATP = 2 ADP [RHEA:12973]

Sub-pathway: AMP from adenine
Step 1 of 1: adenine phosphoribosyltransferase (EC 2.4.2.7). Genes: apt (FSZ17_16685, A0A5B8Z6N9)
  AMP + diphosphate = 5-phospho-alpha-D-ribose 1-diphosphate + adenine [RHEA:16609]
